vitamin E biosynthesis (tocopherols) in Pleurocladia lacustris
Subsystem of phaeogem Pleurocladia lacustris, a genome-scale metabolic model of Pleurocladia lacustris. It holds 5 reactions and 8 genes.

- 3-(4-hydroxyphenyl)pyruvate + dioxygen => CO2 + homogentisate in the cytosol. 4-Hydroxyphenylpyruvate:oxygen oxidoreductase, encoded by (P_lacustris_contig286_8298_1) or (P_lacustris_contig286_8297_1) or (P_lacustris_contig22_6502_1) or (P_lacustris_contig1506_3415_1) or (P_lacustris_contig1294_2113_1).
- phytyl diphosphate + homogentisate + H+ => 2-methyl-6-phytyl-1,4-benzoquinol + CO2 + diphosphate in the cytosol. rxn07331, encoded by P_lacustris_contig385_9774_1.
- S-adenosyl-L-methionine + 2-methyl-6-phytyl-1,4-benzoquinol => H+ + 2,3-dimethyl-6-phytyl-1,4-benzoquinol + S-adenosyl-L-homocysteine in the cytosol. rxn07332, encoded by (P_lacustris_contig10_87_1) or (P_lacustris_contig490_11205_1).
- S-adenosyl-L-methionine + δ-tocopherol => S-adenosyl-L-homocysteine + β-tocopherol + H+ in the cytosol. rxn07335, encoded by (P_lacustris_contig10_87_1) or (P_lacustris_contig490_11205_1).
- S-adenosyl-L-methionine + γ-tocopherol => H+ + S-adenosyl-L-homocysteine + α-tocopherol in the cytosol. S-adenosyl-L-methionine:gamma-tocopherol 5-O-methyltransferase, encoded by (P_lacustris_contig490_11205_1) or (P_lacustris_contig10_87_1).

Genes: P_lacustris_contig286_8298_1, P_lacustris_contig286_8297_1, P_lacustris_contig22_6502_1, P_lacustris_contig1506_3415_1, P_lacustris_contig1294_2113_1, P_lacustris_contig385_9774_1, P_lacustris_contig10_87_1, P_lacustris_contig490_11205_1